LPS lipid A biosynthesis in Marinomonas arctica

Class: Bacterial outer membrane biogenesis. Proteins placed by automatic annotation (unreviewed entries).

Member: UDP-N-acetylglucosamine diphosphorylase (EC 2.7.7.23); glucosamine-1-phosphate N-acetyltransferase (EC 2.3.1.157). Genes: glmU (IBG28_03250, A0A7H1J867)
  N-acetyl-alpha-D-glucosamine 1-phosphate + UTP + H(+) = UDP-N-acetyl-alpha-D-glucosamine + diphosphate [RHEA:13509]
  alpha-D-glucosamine 1-phosphate + acetyl-CoA = N-acetyl-alpha-D-glucosamine 1-phosphate + CoA + H(+) [RHEA:13725]
Member: UDP-3-O-(3-hydroxymyristoyl)glucosamine N-acyltransferase (EC 2.3.1.191). Genes: lpxD (IBG28_05215, A0A7H1J973)
  a UDP-3-O-[(3R)-3-hydroxyacyl]-alpha-D-glucosamine + a (3R)-hydroxyacyl-[ACP] = a UDP-2-N,3-O-bis[(3R)-3-hydroxyacyl]-alpha-D-glucosamine + holo-[ACP] + H(+) [RHEA:53836]
Member: lipid-A-disaccharide synthase (EC 2.4.1.182). Genes: lpxB (IBG28_05230, A0A7H1J976)
  a lipid X + a UDP-2-N,3-O-bis[(3R)-3-hydroxyacyl]-alpha-D-glucosamine = a lipid A disaccharide + UDP + H(+) [RHEA:67828]
